Organism: Punica granatum
Source: MapMan bin assignment (PLAZA 5.0)

Genes assigned to this bin (1):
- PGR142G0148

MapMan bin: Cytoskeleton organisation > microfilament network > actin polymerisation > Arp2/3 actin polymerization initiation complex > component ArpC1
Identifier: 20.2.2.1.3
Parent bin: Cytoskeleton organisation > microfilament network > actin polymerisation > Arp2/3 actin polymerization initiation complex
